1,6-anhydro-N-acetylmuramate degradation in Enterobacillus tribolii

Class: Amino-sugar metabolism. Proteins placed by automatic annotation (unreviewed entries).

Member: anhydro-N-acetylmuramic acid kinase (EC 2.7.1.170). Genes: anmK (C8D90_101558, A0A370R3W8)
  1,6-anhydro-N-acetyl-beta-muramate + ATP + H2O = N-acetyl-D-muramate 6-phosphate + ADP + H(+) [RHEA:24952]
Member: N-acetylmuramic acid 6-phosphate etherase (EC 4.2.1.126). Genes: murQ (C8D90_11283, A0A370Q9X3)
  N-acetyl-D-muramate 6-phosphate + H2O = N-acetyl-D-glucosamine 6-phosphate + (R)-lactate [RHEA:26410]
